One subsystem of 335286.3 (emmamglass/ProbioticsAndWomensHealth), a genome-scale metabolic model of Brucella oryzae: 5 reactions and 7 genes.
The model file names no subsystems; reactions are grouped by the subsystem or pathway that their identifiers have in BiGG, VMH, KEGG or MetaCyc, so a group may be only a fragment of its pathway.
The model names genes by KEGG entries, such as oan:Oant_0932. These are probably homologs, not this organism's own genes.

- Itaconate + ATP + CoA <=> ADP + Phosphate + Itaconyl-CoA in the cytosol. Itaconate--CoA ligase (ADP-forming) (EC 6.2.1.5), encoded by oan:Oant_0932 or oan:Oant_0931.
- L-Citramalyl-CoA <=> Itaconyl-CoA + H2O in the cytosol. (3S)-Citramalyl-Coa Hydro-Lyase (Itaconyl-Coa-Forming) (EC 4.2.1.56), encoded by bho:D560_0129 or tmo:TMO_b0388.
- Succinyl-CoA + Itaconate <=> Succinate + Itaconyl-CoA in the cytosol. Succinyl-CoA:citramalate CoA-transferase (EC 2.8.3.20, 2.8.3.7), encoded by pgv:SL003B_0528 or nsl:BOX37_12945.
- S-Citramalate + Succinyl-CoA <=> Succinate + L-Citramalyl-CoA in the cytosol. Succinyl-CoA:citramalate CoA-transferase (EC 2.8.3.7), encoded by pgv:SL003B_0528 or nsl:BOX37_12945.
- L-Citramalyl-CoA <=> Pyruvate + Acetyl-CoA in the cytosol. (3S)-Citramalyl-Coa Pyruvate-Lyase (Acetyl-Coa-Forming) (EC 4.1.3.24, 4.1.3.25), encoded by bho:D560_1018.

Subsystem: C5-Branched dibasic acid metabolism